Pathway: Pentose phosphate pathway - Pseudomonadaceae bacterium T75
KEGG pathway pbau00030
Organism: Pseudomonadaceae bacterium T75 (Prokaryotes > Bacteria > other Gammaproteobacteria > unclassified Pseudomonadaceae)
Genes are placed on KEGG's reference pathway by orthology. The organism may not use every step.
Class: Metabolism > Carbohydrate metabolism

The pentose phosphate pathway is a process of glucose turnover that produces NADPH as reducing equivalents and pentoses as essential parts of nucleotides. There are two different phases in the pathway. One is irreversible oxidative phase in which glucose-6P is converted to ribulose-5P by oxidative decarboxylation, and NADPH is generated. The other is reversible non-oxidative phase in which phosphorylated sugars are interconverted to generate xylulose-5P, ribulose-5P, and ribose-5P. Phosphoribosyl pyrophosphate (PRPP) formed from ribose-5P is an activated compound used in the biosynthesis of histidine and purine/pyrimidine nucleotides. This pathway map also shows the Entner-Doudoroff pathway where 6-P-gluconate is dehydrated and then cleaved into pyruvate and glyceraldehyde-3P.

[Pentose phosphate pathway, non-oxidative phase, fructose-6P => ribose-5P (module M00007, complete in this genome)]
1. D-Fructose 6-phosphate + D-Glyceraldehyde 3-phosphate <=> D-Erythrose 4-phosphate + D-Xylulose 5-phosphate (R01067, EC 2.2.1.1). Catalysed by transketolase: tkt (OS670_10790).
2. D-Erythrose 4-phosphate + D-Fructose 6-phosphate <=> Sedoheptulose 7-phosphate + D-Glyceraldehyde 3-phosphate. Sedoheptulose 7-phosphate + D-Glyceraldehyde 3-phosphate <=> D-Erythrose 4-phosphate + D-Fructose 6-phosphate (R08575, EC 2.2.1.2). Catalysed by transaldolase: tal (OS670_01130).
3. Sedoheptulose 7-phosphate + D-Glyceraldehyde 3-phosphate <=> D-Ribose 5-phosphate + D-Xylulose 5-phosphate (R01641, EC 2.2.1.1). Catalysed by transketolase: tkt.
4. D-Xylulose 5-phosphate <=> D-Ribulose 5-phosphate. D-Ribulose 5-phosphate <=> D-Xylulose 5-phosphate (R01529, EC 5.1.3.1). Catalysed by ribulose-phosphate 3-epimerase: rpe (OS670_09245).
5. D-Ribulose 5-phosphate <=> D-Ribose 5-phosphate. D-Ribose 5-phosphate <=> D-Ribulose 5-phosphate (R01056, EC 5.3.1.6). Catalysed by ribose 5-phosphate isomerase A: rpiA (OS670_14565).

[Entner-Doudoroff pathway, glucose-6P => glyceraldehyde-3P + pyruvate (module M00008, complete in this genome)]
1. beta-D-Glucose 6-phosphate => D-Glucono-1,5-lactone 6-phosphate. beta-D-Glucose 6-phosphate + NADP+ <=> D-Glucono-1,5-lactone 6-phosphate + NADPH + H+ (R02736, EC 1.1.1.363, 1.1.1.49). Catalysed by glucose-6-phosphate 1-dehydrogenase: zwf (OS670_04905), zwf (OS670_11350).
2. D-Glucono-1,5-lactone 6-phosphate => 6-Phospho-D-gluconate. D-Glucono-1,5-lactone 6-phosphate + H2O <=> 6-Phospho-D-gluconate (R02035, EC 3.1.1.31). Catalysed by 6-phosphogluconolactonase: pgl (OS670_04900); 6-phosphogluconolactonase: OS670_11535.
3. 6-Phospho-D-gluconate => 2-Dehydro-3-deoxy-6-phospho-D-gluconate. 6-Phospho-D-gluconate <=> 2-Dehydro-3-deoxy-6-phospho-D-gluconate + H2O (R02036, EC 4.2.1.12). Catalysed by phosphogluconate dehydratase: edd (OS670_04960).
4. 2-Dehydro-3-deoxy-6-phospho-D-gluconate <=> D-Glyceraldehyde 3-phosphate + Pyruvate (R05605, EC 4.1.2.14). Catalysed by 2-dehydro-3-deoxyphosphogluconate aldolase / (4S)-4-hydroxy-2-oxoglutarate aldolase: OS670_04895.

[Pentose phosphate pathway (Pentose phosphate cycle) (module M00004, partly present)]
1. beta-D-Glucose 6-phosphate => D-Glucono-1,5-lactone 6-phosphate. Reaction R02736 (zwf), as in step 1 of module M00008. Alternatively: beta-D-Glucose 6-phosphate + NAD+ <=> D-Glucono-1,5-lactone 6-phosphate + NADH + H+ (R10907, EC 1.1.1.363). Catalysed by glucose-6-phosphate 1-dehydrogenase: zwf.
2. D-Glucono-1,5-lactone 6-phosphate => 6-Phospho-D-gluconate. Reaction R02035 (pgl, OS670_11535), as in step 2 of module M00008.
3. 6-Phospho-D-gluconate => D-Ribulose 5-phosphate. Reaction R01528 or R10221. No gene is listed for this step.
4. D-Ribulose 5-phosphate <=> D-Xylulose 5-phosphate. Reaction R01529 (rpe), as in step 4 of module M00007.
5. From the product of step 3: D-Ribulose 5-phosphate <=> D-Ribose 5-phosphate. Reaction R01056 (rpiA), as in step 5 of module M00007.
6. D-Ribose 5-phosphate + D-Xylulose 5-phosphate <=> Sedoheptulose 7-phosphate + D-Glyceraldehyde 3-phosphate. Reaction R01641 (tkt), as in step 3 of module M00007.
7. Sedoheptulose 7-phosphate + D-Glyceraldehyde 3-phosphate <=> D-Erythrose 4-phosphate + D-Fructose 6-phosphate. Reaction R08575 (tal), as in step 2 of module M00007.
8. D-Erythrose 4-phosphate + D-Xylulose 5-phosphate <=> D-Fructose 6-phosphate + D-Glyceraldehyde 3-phosphate. Reaction R01067 (tkt), as in step 1 of module M00007.
9. D-Fructose 6-phosphate <=> alpha-D-Glucose 6-phosphate. alpha-D-Glucose 6-phosphate <=> D-Fructose 6-phosphate (R13199, EC 5.3.1.9). Catalysed by glucose-6-phosphate isomerase: pgi (OS670_17385).
10. alpha-D-Glucose 6-phosphate <=> beta-D-Glucose 6-phosphate (R02739, EC 5.3.1.9). Catalysed by glucose-6-phosphate isomerase: pgi.

[Further reactions]
  D-Fructose 1,6-bisphosphate <=> D-Glyceraldehyde 3-phosphate. D-Fructose 1,6-bisphosphate <=> Glycerone phosphate + D-Glyceraldehyde 3-phosphate (R01068, EC 4.1.2.13). Catalysed by fructose-bisphosphate aldolase, class II: fba (OS670_10765).
  D-Ribose 5-phosphate <=> 5-Phospho-alpha-D-ribose 1-diphosphate. ATP + D-Ribose 5-phosphate <=> AMP + 5-Phospho-alpha-D-ribose 1-diphosphate (R01049, EC 2.7.6.1). Catalysed by ribose-phosphate pyrophosphokinase: OS670_17800.
  D-Fructose 1,6-bisphosphate => D-Fructose 6-phosphate. D-Fructose 1,6-bisphosphate + H2O <=> D-Fructose 6-phosphate + Orthophosphate (R00762, EC 3.1.3.11). Catalysed by fructose-1,6-bisphosphatase I: OS670_14230.
  alpha-D-Glucose 6-phosphate <=> beta-D-Fructose 6-phosphate (R02740, EC 5.3.1.9). Catalysed by glucose-6-phosphate isomerase: pgi.
  D-Gluconic acid => 6-Phospho-D-gluconate. ATP + D-Gluconic acid <=> ADP + 6-Phospho-D-gluconate (R01737, EC 2.7.1.12). Catalysed by gluconokinase: OS670_15780.
  D-Gluconic acid => 2-Keto-D-gluconic acid. D-Gluconic acid + FAD <=> 2-Keto-D-gluconic acid + FADH2 (R01741, EC 1.1.99.3). Catalysed by gluconate 2-dehydrogenase alpha chain: OS670_00530; gluconate 2-dehydrogenase gamma chain: OS670_00525.
  D-Glycerate => 2-Phospho-D-glycerate. D-Glycerate + ATP <=> 2-Phospho-D-glycerate + ADP (R08572, EC 2.7.1.165). Catalysed by glycerate 2-kinase: OS670_18135.
  alpha-D-Ribose 1-phosphate <=> D-Ribose 5-phosphate (R01057, EC 5.4.2.2). Catalysed by phosphoglucomutase: pgm (OS670_03125); phosphomannomutase / phosphoglucomutase: algC (OS670_10330).
  beta-D-Glucose <=> D-Glucono-1,5-lactone. beta-D-Glucose + NAD+ <=> D-Glucono-1,5-lactone + NADH + H+ (R01520, EC 1.1.1.47). Catalysed by glucose 1-dehydrogenase: OS670_10665.
  beta-D-Glucose <=> D-Glucono-1,5-lactone. beta-D-Glucose + NADP+ <=> D-Glucono-1,5-lactone + NADPH + H+ (R01521, EC 1.1.1.47). Catalysed by glucose 1-dehydrogenase: OS670_10665.
  D-Glucose => D-Glucono-1,5-lactone. D-Glucose + Ubiquinone <=> D-Glucono-1,5-lactone + Ubiquinol (R06620, EC 1.1.5.2). Catalysed by quinoprotein glucose dehydrogenase: OS670_07035, OS670_08945.
  D-Ribose 1,5-bisphosphate => 5-Phospho-alpha-D-ribose 1-diphosphate. D-Ribose 1,5-bisphosphate + ATP <=> 5-Phospho-alpha-D-ribose 1-diphosphate + ADP (R06836, EC 2.7.4.23). Catalysed by ribose 1,5-bisphosphokinase: phnN (OS670_03945).

[Compounds on the reference map, across all species]
Pyruvate; D-Glucose; D-Fructose 6-phosphate; D-Ribose 5-phosphate; D-Glyceraldehyde 3-phosphate; 5-Phospho-alpha-D-ribose 1-diphosphate; D-Ribose; 3-Phospho-D-glycerate; D-Glucono-1,5-lactone; D-Ribulose 5-phosphate; 2-Dehydro-3-deoxy-D-gluconate; beta-D-Glucose; D-Xylulose 5-phosphate; D-Gluconic acid; D-Glycerate; D-Erythrose 4-phosphate; 6-Phospho-D-gluconate; D-Fructose 1,6-bisphosphate; D-Glyceraldehyde; alpha-D-Ribose 1-phosphate; 2-Phospho-D-glycerate; alpha-D-Glucose 6-phosphate; 2-Deoxy-D-ribose 1-phosphate; 2-Deoxy-D-ribose 5-phosphate; D-Ribose 1,5-bisphosphate; beta-D-Glucose 6-phosphate; D-Ribulose 1,5-bisphosphate; 6-Phospho-2-dehydro-D-gluconate; D-Glucono-1,5-lactone 6-phosphate; Deoxyribose; Sedoheptulose; 2-Amino-2-deoxy-D-gluconate; 2-Dehydro-3-deoxy-6-phospho-D-gluconate; Sedoheptulose 7-phosphate; D-arabino-Hex-3-ulose 6-phosphate; 2-Keto-D-gluconic acid; D-Glucosaminate-6-phosphate

[Modules complete in this genome]
  PRPP biosynthesis, ribose-5P => PRPP (M00005)
  Pentose phosphate pathway, non-oxidative phase, fructose-6P => ribose-5P (M00007)
  Entner-Doudoroff pathway, glucose-6P => glyceraldehyde-3P + pyruvate (M00008)

[Related pathways]
  Glycolysis / Gluconeogenesis; Pentose and glucuronate interconversions; Galactose metabolism; Purine metabolism; Pyrimidine metabolism; Histidine metabolism; Glyoxylate and dicarboxylate metabolism; Vitamin B6 metabolism
